Organism: Zea mays NC350
Source: MaizeGDB_E2P2_NC350 E2P2 pathway table (computationally predicted pathway/genome database)

Steps:
1. UDP-α-D-glucose + sulfite + H+ => UDP-α-D-sulfoquinovopyranose + H2O (EC 3.13.1.1)
   enzyme: UDP-sulfoquinovose synthase, encoded by Zm00036ab357380
2. UDP-α-D-sulfoquinovopyranose + a 1,2-diacyl-sn-glycerol => a 1,2-diacyl-3-(6-sulfo-α-D-quinovosyl)-sn-glycerol + UDP + H+ (EC 2.4.1)
   no enzyme is linked to this step in the database

Genes (1): Zm00036ab357380

This is the pathway sulfoquinovosyl diacylglycerol biosynthesis

Identifier: PWYQT-4427
Synonyms: SQDG biosynthesis
Pathway class: Fatty Acid and Lipid Biosynthesis
Evidence in the reference record: computational

Summary (from the reference record of this pathway):
Photosynthetic membranes, such as plant chloroplast membranes, need a certain amount of anionic lipids for their proper function. These anionic lipids can be either provided as phospholipids (i.e. phosphatidylglycerol) or sulfolipids (i.e. sulfoquinovosyldiacylglycerol or SQDG). SQDG is also classified as a glycolipid. However the characteristic structure of SQDG is the unique head group constituent sulfoquinovose, which is a derivative of glucose where 6-hydroxy is replaced by sulfonate. The synthesis of SQDG is not crucial under normal growth condition. It only becomes important when phosphate is limited[PMID 9465123]. Under such conditions, the increase of SQDG levels compensates the decrease of phospholipids and ensures a constant proportion of anionic lipids in chloroplast membranes [PMID 14675442].
